Organism: Poseidonocella sedimentorum. Proteins placed by automatic annotation (unreviewed entries).

Sub-pathway: phenylpyruvate from prephenate
Step 1 of 1: prephenate dehydratase (EC 4.2.1.51). Genes: SAMN04515673_105155 (A0A1I6DTY1)
  prephenate + H(+) = 3-phenylpyruvate + CO2 + H2O [RHEA:21648]

Pathway: L-phenylalanine biosynthesis (amino-acid biosynthesis) in Poseidonocella sedimentorum.
